Organism: Piscinibacter aquaticus. Proteins placed by automatic annotation (unreviewed entries).

Sub-pathway: 2-hydroxy-3-oxobutyl phosphate from D-ribulose 5-phosphate
Step 1 of 1: 3,4-dihydroxy-2-butanone-4-phosphate synthase (EC 4.1.99.12). Genes: ribB (FSC37_05960, A0A5C6U1U6)
  D-ribulose 5-phosphate = (2S)-2-hydroxy-3-oxobutyl phosphate + formate + H(+) [RHEA:18457]

Sub-pathway: riboflavin from 2-hydroxy-3-oxobutyl phosphate and 5-amino-6-(D-ribitylamino)uracil
Step 1 of 2: 6,7-dimethyl-8-ribityllumazine synthase (EC 2.5.1.78). Genes: ribH (FSC37_05955, A0A5C6U227), ribH (FSC37_13335, A0A5C6U483)
  (2S)-2-hydroxy-3-oxobutyl phosphate + 5-amino-6-(D-ribitylamino)uracil = 6,7-dimethyl-8-(1-D-ribityl)lumazine + phosphate + 2 H2O + H(+) [RHEA:26152]

Pathway: riboflavin biosynthesis (cofactor biosynthesis) in Piscinibacter aquaticus.
